Molybdopterin biosynthesis in Paenibacillus lentus

Class: Cofactor biosynthesis. Proteins placed by automatic annotation (unreviewed entries).

Member: molybdopterin molybdotransferase (EC 2.10.1.1). Genes: EIM92_15715 (A0A3Q8S5G6)
  adenylyl-molybdopterin + molybdate = Mo-molybdopterin + AMP + H(+) [RHEA:35047]
Member: GTP 3',8-cyclase (EC 4.1.99.22). Genes: moaA (EIM92_09455, A0A3S8S1E2)
  GTP + AH2 + S-adenosyl-L-methionine = (8S)-3',8-cyclo-7,8-dihydroguanosine 5'-triphosphate + 5'-deoxyadenosine + L-methionine + A + H(+) [RHEA:49576]
Member: cyclic pyranopterin monophosphate synthase (EC 4.6.1.17). Genes: moaC (EIM92_09640, A0A3Q8SAX5)
  (8S)-3',8-cyclo-7,8-dihydroguanosine 5'-triphosphate = cyclic pyranopterin phosphate + diphosphate [RHEA:49580]
Other members. Genes: moaD (EIM92_09450, A0A3Q8SAR8), EIM92_17365 (A0A3S8RXT2)
